Citrate cycle (TCA cycle) - Parasaccharibacter sp. TMW 2.1888
KEGG pathway parz00020
Organism: Parasaccharibacter sp. TMW 2.1888 (Prokaryotes > Bacteria > Alphaproteobacteria > Parasaccharibacter)
Genes are placed on KEGG's reference pathway by orthology. The organism may not use every step.
Class: Metabolism > Carbohydrate metabolism

The citrate cycle (TCA cycle, Krebs cycle) is an important aerobic pathway for the final steps of the oxidation of carbohydrates and fatty acids. The cycle starts with acetyl-CoA, the activated form of acetate, derived from glycolysis and pyruvate oxidation for carbohydrates and from beta oxidation of fatty acids. The two-carbon acetyl group in acetyl-CoA is transferred to the four-carbon compound of oxaloacetate to form the six-carbon compound of citrate. In a series of reactions two carbons in citrate are oxidized to CO2 and the reaction pathway supplies NADH for use in the oxidative phosphorylation and other metabolic processes. The pathway also supplies important precursor metabolites including 2-oxoglutarate. At the end of the cycle the remaining four-carbon part is transformed back to oxaloacetate. According to the genome sequence data, many organisms seem to lack genes for the full cycle, but contain genes for specific segments.

Citrate cycle, first carbon oxidation, oxaloacetate => 2-oxoglutarate (module M00010, complete in this genome)
Step 1: Oxaloacetate + Acetyl-CoA <=> Citrate. Citrate + CoA <=> Acetyl-CoA + H2O + Oxaloacetate (R00351, EC 2.3.3.1). Catalysed by citrate synthase: DTQ13_06990.
Step 2: Citrate <=> Isocitrate. Citrate <=> cis-Aconitate + H2O (R01325, EC 4.2.1.3). Catalysed by aconitate hydratase A / 2-methylisocitrate dehydratase: acnA (DTQ13_06995). Then: Isocitrate <=> cis-Aconitate + H2O (R01900, EC 4.2.1.3). Catalysed by aconitate hydratase A / 2-methylisocitrate dehydratase: acnA. Alternatively: Citrate <=> Isocitrate (R01324, EC 4.2.1.3). Catalysed by aconitate hydratase A / 2-methylisocitrate dehydratase: acnA.
Step 3: Isocitrate <=> 2-Oxoglutarate. Isocitrate + NAD+ <=> 2-Oxoglutarate + CO2 + NADH + H+ (R00709, EC 1.1.1.41). Catalysed by isocitrate dehydrogenase (NAD+): DTQ13_06985.

Pyruvate oxidation, pyruvate => acetyl-CoA (module M00307, complete in this genome)
Step 1: Pyruvate + Thiamin diphosphate => 2-(alpha-Hydroxyethyl)thiamine diphosphate. Pyruvate + Thiamin diphosphate <=> 2-(alpha-Hydroxyethyl)thiamine diphosphate + CO2 (R00014, EC 1.2.4.1). Catalysed by pyruvate dehydrogenase E1 component subunit alpha: pdhA (DTQ13_08320); pyruvate dehydrogenase E1 component subunit beta: DTQ13_08325.
Step 2: 2-(alpha-Hydroxyethyl)thiamine diphosphate + Enzyme N6-(lipoyl)lysine <=> [Dihydrolipoyllysine-residue acetyltransferase] S-acetyldihydrolipoyllysine + Thiamin diphosphate (R03270, EC 1.2.4.1). Catalysed by pyruvate dehydrogenase E1 component subunit alpha: pdhA; pyruvate dehydrogenase E1 component subunit beta: DTQ13_08325.
Step 3: [Dihydrolipoyllysine-residue acetyltransferase] S-acetyldihydrolipoyllysine <=> Acetyl-CoA + Enzyme N6-(dihydrolipoyl)lysine. Acetyl-CoA + Enzyme N6-(dihydrolipoyl)lysine <=> CoA + [Dihydrolipoyllysine-residue acetyltransferase] S-acetyldihydrolipoyllysine (R02569, EC 2.3.1.12). Catalysed by pyruvate dehydrogenase E2 component (dihydrolipoyllysine-residue acetyltransferase): DTQ13_08330.
Alternative to steps 1-3: Pyruvate => Acetyl-CoA. Pyruvate + CoA + NAD+ <=> Acetyl-CoA + CO2 + NADH + H+ (R00209, EC 1.2.1.104). Catalysed by pyruvate dehydrogenase E1 component subunit alpha: pdhA; pyruvate dehydrogenase E1 component subunit beta: DTQ13_08325; dihydrolipoyl dehydrogenase: lpdA (DTQ13_08335); pyruvate dehydrogenase E2 component (dihydrolipoyllysine-residue acetyltransferase): DTQ13_08330.
Step 4: Enzyme N6-(dihydrolipoyl)lysine <=> Enzyme N6-(lipoyl)lysine. Enzyme N6-(dihydrolipoyl)lysine + NAD+ <=> Enzyme N6-(lipoyl)lysine + NADH + H+ (R07618, EC 1.8.1.4). Catalysed by dihydrolipoyl dehydrogenase: lpdA.

Citrate cycle (TCA cycle, Krebs cycle) (module M00009, partly present)
Step 1: Acetyl-CoA + Oxaloacetate <=> Citrate. Reaction R00351 (DTQ13_06990), as in step 1 of module M00010.
Step 2: Citrate <=> Isocitrate. Reaction R01325 (acnA), as in step 2 of module M00010. Then: Reaction R01900 (acnA), as in step 2 of module M00010. Alternatively: Reaction R01324 (acnA), as in step 2 of module M00010.
Step 3: Isocitrate <=> 2-Oxoglutarate. Reaction R00709 (DTQ13_06985), as in step 3 of module M00010.
Step 4: 2-Oxoglutarate + Enzyme N6-(lipoyl)lysine => [Dihydrolipoyllysine-residue succinyltransferase] S-succinyldihydrolipoyllysine. 2-Oxoglutarate + Thiamin diphosphate <=> 3-Carboxy-1-hydroxypropyl-ThPP + CO2 (R00621, EC 1.2.4.2). Catalysed by 2-oxoglutarate dehydrogenase E1 component: DTQ13_05575. Then: 3-Carboxy-1-hydroxypropyl-ThPP + Enzyme N6-(lipoyl)lysine <=> [Dihydrolipoyllysine-residue succinyltransferase] S-succinyldihydrolipoyllysine + Thiamin diphosphate (R03316, EC 1.2.4.2). Catalysed by 2-oxoglutarate dehydrogenase E1 component: DTQ13_05575. Alternatively: 2-Oxoglutarate + Enzyme N6-(lipoyl)lysine <=> [Dihydrolipoyllysine-residue succinyltransferase] S-succinyldihydrolipoyllysine + CO2 (R01700, EC 1.2.4.2). Catalysed by 2-oxoglutarate dehydrogenase E1 component: DTQ13_05575.
Step 5: [Dihydrolipoyllysine-residue succinyltransferase] S-succinyldihydrolipoyllysine <=> Succinyl-CoA + Enzyme N6-(dihydrolipoyl)lysine. Succinyl-CoA + Enzyme N6-(dihydrolipoyl)lysine <=> CoA + [Dihydrolipoyllysine-residue succinyltransferase] S-succinyldihydrolipoyllysine (R02570, EC 2.3.1.61). Catalysed by 2-oxoglutarate dehydrogenase E2 component (dihydrolipoamide succinyltransferase): sucB (DTQ13_04300).
Step 6: Enzyme N6-(dihydrolipoyl)lysine <=> Enzyme N6-(lipoyl)lysine. Reaction R07618 (lpdA), as in step 4 of module M00307.
Step 7: Succinyl-CoA <=> Succinate. Reaction R00405 or R00432 or R00727 or R10343. No gene is listed for this step.
Step 8: Succinate <=> Fumarate. Reaction R02164. No gene is listed for this step.
Step 9: Fumarate <=> (S)-Malate. (S)-Malate <=> Fumarate + H2O (R01082, EC 4.2.1.2). Catalysed by fumarate hydratase, class II: DTQ13_06625.
Step 10: (S)-Malate => Oxaloacetate. Reaction R00342 or R00361. No gene is listed for this step.

Modules complete in this genome
Citrate cycle, first carbon oxidation, oxaloacetate => 2-oxoglutarate (M00010)
Pyruvate oxidation, pyruvate => acetyl-CoA (M00307)
